A KEGG organism pathway
Organism: Corynebacterium kalinowskii (Prokaryotes > Bacteria > Actinomycetota > Corynebacterium)
Genes are placed on KEGG's reference pathway by orthology. The organism may not use every step.

[Reactions]
* 1D-myo-Inositol 3-phosphate => myo-Inositol. 1D-myo-Inositol 3-phosphate + H2O <=> myo-Inositol + Orthophosphate (R01187, EC 3.1.3.25). Catalysed by myo-inositol-1(or 4)-monophosphatase: suhB1 (CKALI_06610), impA (CKALI_07360).
* Inositol 1-phosphate => myo-Inositol. Inositol 1-phosphate + H2O <=> myo-Inositol + Orthophosphate (R01185, EC 3.1.3.25). Catalysed by myo-inositol-1(or 4)-monophosphatase: suhB1, impA.
* 3-Oxopropanoate => Acetyl-CoA. 3-Oxopropanoate + CoA + NAD+ <=> Acetyl-CoA + CO2 + NADH + H+ (R00705, EC 1.2.1.18, 1.2.1.27). Catalysed by malonate-semialdehyde dehydrogenase (acetylating) / methylmalonate-semialdehyde dehydrogenase: iolA (CKALI_03225), mmsA (CKALI_10035).
* 3-Oxopropanoate => Acetyl-CoA. 3-Oxopropanoate + CoA + NADP+ <=> Acetyl-CoA + CO2 + NADPH + H+ (R00706, EC 1.2.1.18). Catalysed by malonate-semialdehyde dehydrogenase (acetylating) / methylmalonate-semialdehyde dehydrogenase: iolA, mmsA.
* Glycerone phosphate => D-Glyceraldehyde 3-phosphate. D-Glyceraldehyde 3-phosphate <=> Glycerone phosphate (R01015, EC 5.3.1.1). Catalysed by triosephosphate isomerase (TIM): tpiA (CKALI_06045).
* 1D-myo-Inositol 3-phosphate => 1-Phosphatidyl-1D-myo-inositol 3-phosphate. 1D-myo-Inositol 3-phosphate + CDP-diacylglycerol <=> 1-Phosphatidyl-1D-myo-inositol 3-phosphate + CMP (R13328, EC 2.7.8.-). Catalysed by phosphatidylinositol phosphate synthase: pgsA1 (CKALI_06425).
* myo-Inositol 4-phosphate => myo-Inositol. myo-Inositol 4-phosphate + H2O <=> myo-Inositol + Orthophosphate (R01186, EC 3.1.3.25). Catalysed by myo-inositol-1(or 4)-monophosphatase: suhB1, impA.
* D-Glucose 6-phosphate <=> 1D-myo-Inositol 3-phosphate (R07324, EC 5.5.1.4). Catalysed by myo-inositol-1-phosphate synthase: ino1 (CKALI_11775).

The pathway described above: Inositol phosphate metabolism - Corynebacterium kalinowskii
KEGG pathway ckw00562
Class: Metabolism > Carbohydrate metabolism
